Organism: Bacteroides caecimuris. Proteins placed by automatic annotation (unreviewed entries).

Sub-pathway: menaquinol from 1,4-dihydroxy-2-naphthoate
Step 1 of 2: 1,4-dihydroxy-2-naphthoate polyprenyltransferase (EC 2.5.1.74). Genes: menA (A4V03_13015, A0A1C7H343)
  an all-trans-polyprenyl diphosphate + 1,4-dihydroxy-2-naphthoate + H(+) = a 2-demethylmenaquinol + CO2 + diphosphate [RHEA:26478]
Step 2 of 2: demethylmenaquinone methyltransferase (EC 2.1.1.163). Genes: menG (A4V03_02595, A0A1C7GXQ0)
  a 2-demethylmenaquinol + S-adenosyl-L-methionine = a menaquinol + S-adenosyl-L-homocysteine + H(+) [RHEA:42640]

Not placed at a step:
Member: 2-succinyl-5-enolpyruvyl-6-hydroxy-3-cyclohexene-1-carboxylic-acid synthase (EC 2.2.1.9). Genes: menD (A4V03_05595, A0A1C7GZC9)
  isochorismate + 2-oxoglutarate + H(+) = 5-enolpyruvoyl-6-hydroxy-2-succinyl-cyclohex-3-ene-1-carboxylate + CO2 [RHEA:25593]
Member: 1,4-dihydroxy-2-naphthoyl-CoA synthase (EC 4.1.3.36). Genes: menB (A4V03_05600, A0A1C7GZU1)
  2-succinylbenzoyl-CoA + H(+) = 1,4-dihydroxy-2-naphthoyl-CoA + H2O [RHEA:26562]

Pathway: menaquinone biosynthesis (quinol/quinone metabolism) in Bacteroides caecimuris.
